EMBL GEMs Psychromonas ingrahamii 37, a genome-scale metabolic model of Psychromonas ingrahamii 37: subsystems with one or two reactions
The model file names no subsystems; reactions are grouped by the subsystem or pathway that their identifiers have in BiGG, VMH, KEGG or MetaCyc, so a group may be only a fragment of its pathway.

Benzoate degradation
- CoA + 3-Oxoadipyl-CoA => Acetyl-CoA + Succinyl-CoA in the cytosol. 3-oxoadipyl-CoA thiolase (EC 2.3.1.174), encoded by WP_011769071.1 or WP_041767246.1.

Urea cycle and metabolism of amino groups
- 4-Aminobutanal + H2O + NADP+ => 4-Aminobutanoate + 2 H+ + NADPH in the cytosol. 4-Aminobutyraldehyde:NAD+ oxidoreductase (EC 1.2.1.3), encoded by WP_011770820.1 or WP_011771635.1.

Carbohydrate Metabolism
- (S)-2-Acetolactate + H+ => CO2 + R Acetoin in the cytosol. Acetolactate decarboxylase (EC 4.1.1.5), no gene assigned.

Propanoate metabolism
- ATP + CoA + Propionate (n-C3:0) => AMP + Propanoyl-CoA + Diphosphate in the cytosol. Acetyl-CoA synthase (propionate) (EC 6.2.1.17), encoded by WP_011770201.1 or WP_011771831.1.
- CoA + NAD+ + (S)-Methylmalonate semialdehyde => CO2 + NADH + Propanoyl-CoA in the cytosol. (S)-Methylmalonate semialdehyde:NAD+ oxidoreductase (CoA-propanoylating) (EC 1.2.1.27), encoded by WP_011770692.1.

Pyruvate Met
- Acetyl phosphate + H2O => Acetate + H+ + Phosphate in the cytosol. Acylphosphatase (2) (EC 3.6.1.7), encoded by WP_011770483.1.

IMP Biosynthesis
- 5-amino-1-(5-phospho-D-ribosyl)imidazole + CO2 <=> 5-amino-1-(5-phospho-D-ribosyl)imidazole-4-carboxylate + H+ in the cytosol. Phosphoribosylaminoimidazole carboxylase (EC 4.1.1.21), encoded by WP_011768506.1.

Starch metabolism
- 199 H2O + Amylose (n=300 repeat units, alpha-1,4-glc) => 100 D-Glucose + 100 Maltose in the extracellular space. Amylose hydrolysis by alpha-1,4-amylase, encoded by WP_011770283.1.

Glycine, serine and threonine metabolism
- Betaine aldehyde + H2O + NAD+ => Glycine betaine + 2 H+ + NADH in the cytosol. Betaine-aldehyde dehydrogenase (EC 1.2.1.8), encoded by WP_011770382.1.

Alternate Carbon and Nitrogen source, Amines and Polyamines Metabolism
- Betaine aldehyde + H2O + NADP+ => Glycine betaine + 2 H+ + NADPH in the cytosol. Betaine-aldehyde dehydrogenase (EC 1.2.1.8), encoded by WP_011770382.1.

Starch and sucrose metabolism
- H2O + Cellobiose => 2 D-Glucose in the cytosol. Beta-glucosidase (EC 3.2.1.74), encoded by WP_011770413.1 or WP_041766756.1.
- H2O + Maltose => 2 D-Glucose in the cytosol. Alpha glucosidase (EC 3.2.1.20), encoded by WP_011770678.1 or WP_011770680.1.

Other Amino Acid Metabolism
- Choline + NAD+ => Betaine aldehyde + H+ + NADH in the cytosol. Choline dehydrogenase (EC 1.1.1.1), encoded by WP_011770383.1 or WP_011771554.1.

Nucleotide Metabolism
- CMP + H+ + H2O => Ammonium + UMP in the cytosol. CMP deaminase (EC 3.5.4.12), encoded by WP_011770145.1.
- H+ + H2O + 5-Methylcytosine <=> Ammonium + Thymine in the cytosol. 5-Methylcytosine aminohydrolase (EC 3.5.4.1), encoded by WP_011771563.1.

Putative Transporters
- Cyanate [extracellular space] + H+ [extracellular space] => Cyanate [cytosol] + H+ [cytosol]. Cyanate transport via proton symport, encoded by WP_011769933.1.
- H+ [extracellular space] + Phenylpropanoate [extracellular space] <=> H+ [cytosol] + Phenylpropanoate [cytosol]. 3-phenylpropionate transport via proton symport, reversible, no gene assigned.

Folate biosynthesis
- Dihydroneopterin => Glycolaldehyde + 2 Amino 4 hydroxy 6 hydroxymethyl 7 8 dihydropteridine in the cytosol. Dihydroneopterin aldolase, encoded by WP_011768600.1.
- 4-Aminobenzoate + 2 Amino 4 hydroxy 6 hydroxymethyl 7 8 dihydropteridine => Dihydropteroate + H2O in the cytosol. Dihydropteroate synthase, encoded by WP_011769218.1.

UTP/CTP de novo Synthesis
- (S)-Dihydroorotate + Menaquinone 6 <=> Orotate + Menaquinol 6 in the cytosol. DHORD3 (EC 1.3.3.1), no gene assigned.

Phenylacetyl-CoA pathway
- CoA + 2 H2O + 1,2-Dihydroxy-1,2-dihydrophenylacetyl-CoA => (3S)-3-Hydroxyadipyl-CoA + Acetyl-CoA + H+ + H2 in the cytosol. 1,2-Dihydroxy-1,2-dihydrophenylacetyl-CoA Hydratase/Isomerase/Ketothiolase complex, encoded by WP_011769061.1 and WP_011769071.1 and WP_041765892.1.

Riboflavin metabolism
- GTP + 3 H2O => Formate + 2 H+ + Diphosphate + 2 5 Diamino 6 hydroxy 4 5 phosphoribosylamino pyrimidine in the cytosol. GTP cyclohydrolase II, encoded by WP_011768932.1 or WP_011769819.1.
- H+ + H2O + 2 5 Diamino 6 hydroxy 4 5 phosphoribosylamino pyrimidine => 5-Amino-6-(5'-phosphoribosylamino)uracil + Ammonium in the cytosol. Diaminohydroxyphosphoribosylaminopyrimidine deaminase, no gene assigned.

Valine, leucine and isoleucine degradation
- H2O + 2-Methylprop-2-enoyl-CoA => (S)-3-Hydroxyisobutyryl-CoA in the cytosol. 3-hydroxyacyl-CoA dehydratase (3-hydroxyisobutyryl-CoA) (mitochondria) (EC 4.2.1.17), no gene assigned.

Methane metabolism
- Formate + NAD+ => CO2 + NADH in the cytosol. Formate dehydrogenase (EC 1.2.1.2), encoded by WP_011770427.1 and WP_011770428.1.

Phosphate and sulfur
- Methanesulfonate + O2 + Flavin mononucleotide reduced => Formaldehyde + FMN + H+ + H2O + Sulfite in the cytosol. FmnRD dependent monooxygenase  methanesulfonate, no gene assigned.
- 4 H+ + 3 NADPH + Sulfite => 3 H2O + Hydrogen sulfide + 3 NADP+ in the cytosol. Sulfite reductase  NADPH2 (EC 1.8.1.2), encoded by WP_011771964.1.

Iron uptake and metabolism
- 2 Flavodoxin semi oxidized + NADPH => 2 Flavodoxin reduced + H+ + NADP+ in the cytosol. Flavodoxin reductase (NADPH), encoded by (WP_011769279.1 and WP_011770029.1) or (WP_011770029.1 and WP_011771544.1).

Membrane bioenergetics
- FMN + H+ + NADPH => NADP+ + Flavin mononucleotide reduced in the cytosol. FMN reductase  NADPH dependent, encoded by WP_011770883.1.

Photosynthesis
- H+ + NADP+ + 2 Reduced ferredoxin <=> NADPH + 2 Oxidized ferredoxin in the cytosol. Ferredoxin---NADP+ reductase (EC 1.18.1.2), no gene assigned.

Xylan Metabolism
- H2O + Xylan (4 backbone units, 1 glcur side chain) <=> D-Glucuronate + Xylotetraose in the cytosol. Alpha-glucuronidase, de-branching xylan, no gene assigned.
- 3 H2O + Xylotetraose <=> 4 D-Xylose in the cytosol. Exo-xylosidase, encoded by WP_011770413.1 or WP_041766756.1.

Glyoxylate and dicarboxylate metabolism
- Glyoxylate + H2O + NAD+ => 2 H+ + NADH + Oxalate in the cytosol. Glyoxylate oxidase, encoded by WP_011770820.1 or WP_011771635.1.

Glycogen Metabolism
- 1124 H2O + Glycogen (n=1500 repeat units) (glc alpha 1,4/6 glc) => 750 D-Glucose + 375 Maltose in the extracellular space. Glycogen hydrolysis by samylases, encoded by WP_011770283.1.

Calvin cycle/Pentose phosphate pathway
- (R)-S-Lactoylglutathione <=> Reduced glutathione + Methylglyoxal in the cytosol. Glyoxalase I; Ni-dependent (EC 4.4.1.5), encoded by WP_011768596.1.

Channel-type facilitator
- Potassium [cytosol] + H+ [extracellular space] => H+ [cytosol] + Potassium [extracellular space]. Potassium transport out via proton antiport, encoded by WP_011769738.1 or WP_011769739.1 or WP_011769742.1 or WP_011769743.1 or WP_011769744.1.

Respiratory chain
- D-Lactate + Menaquinone 6 => Pyruvate + Menaquinol 6 in the cytosol. LDH D1, encoded by WP_011769827.1.

Laminarine Metabolism
- 14 H2O + Laminarin (n=30 repeat units, beta -1,3 glc) => 15 Laminaribiose in the extracellular space. Laminarinase (extracellular), encoded by WP_011768967.1.

Polyprenyl Metabolism
- 2-C-methyl-D-erythritol 2,4-cyclodiphosphate + H+ => 1-hydroxy-2-methyl-2-(E)-butenyl 4-diphosphate + H2O in the cytosol. 2C-methyl-D-erythritol 2,4 cyclodiphosphate dehydratase, encoded by WP_011769567.1.

Inositol Metabolism
- CoA + Malonate semialdehyde + NAD+ => Acetyl-CoA + CO2 + NADH in the cytosol. Methylmalonate-semialdehyde dehydrogenase (malonic semialdehyde) (EC 1.2.1.27), encoded by WP_011770692.1.

Wood Ljungadhl Pathway
- H+ + 5,10-Methylenetetrahydrofolate + 2 NADH + Ferredoxin (oxidized form 4:2) <=> 5-Methyltetrahydrofolate + 2 NAD+ + Ferredoxin (reduced form 4:2) in the cytosol. 5,10-methylenetetrahydrofolate reductase (Ferredoxin) Electron bifurcating, no gene assigned.

Energy Metabolism
- 3 H+ [cytosol] + NADH [cytosol] + Ubiquinone [cytosol] => NAD+ [cytosol] + 2 H+ [extracellular space] + Ubiquinol [cytosol]. NADH dehydrogenase, encoded by WP_011769612.1.

Other
- H+ + Ammonia <=> Ammonium in the cytosol. Ammomnium proton dissociation, spontaneous (no gene).

Biomass and maintenance functions
- ATP + H2O => ADP + H+ + Phosphate in the cytosol. Nucleoside-triphosphatase (ATP) (EC 3.6.4.9), encoded by WP_011769322.1 or WP_011769640.1 or WP_011771575.1.
- ATP + H2O => ADP + H+ + Phosphate in the cytosol. ATP maintenance requirement (EC 3.6.1.15, 3.6.1.3, 3.6.1.5), spontaneous (no gene).

Arabinogalactan biosynthesis
- DTDP-L-rhamnose + Undecaprenyl diphospho N-acetyl-glucosamine => DTDP + H+ + Rhamanosyl-N-acetylglucosamyl-undecaprenyl diphosphate in the cytosol. Rhamnosyltransferase (LPS O16 antigen biosynthesis), encoded by WP_011771693.1.

Gluconeogenesis
- H+ + Pyruvate + Lipoamide => CO2 + S-Acetyldihydrolipoamide in the cytosol. Pyruvate dehydrogenase (lipoamide) (EC 1.2.4.1), encoded by WP_011771833.1.
- CoA + S-Acetyldihydrolipoamide <=> Acetyl-CoA + Dihydrolipoamide in the cytosol. Pyruvate dehydrogenase (dihydrolipoamide) reversible (EC 2.3.1.12), encoded by WP_011771834.1.

TCA cycle
- NAD+ + Dihydrolipoamide => H+ + NADH + Lipoamide in the cytosol. Pyruvate dehydrogenase (dihydrolipoamide dehydrogenase) reversible (EC 1.8.1.4), encoded by WP_011771029.1.

Phenylalanine metabolism
- H2 + O2 + Phenylacetyl-CoA => 1,2-Dihydroxy-1,2-dihydrophenylacetyl-CoA in the cytosol. Phenylacetyl-CoA oxygenase/reductase, encoded by WP_011769062.1 and WP_011769063.1 and WP_011769064.1 and WP_011769065.1 and WP_011769066.1.

Respiration
- ATP + Diphosphate => ADP + Inorganic triphosphate in the cytosol. Polyphosphate kinase, encoded by WP_041766473.1.
- ATP + Phosphate => ADP + Diphosphate in the cytosol. Polyphosphate kinase, encoded by WP_041766473.1.

Vitamin B6 metabolism
- O2 + Pyridoxine => Hydrogen peroxide + Pyridoxal in the cytosol. Pyridoxine oxidase (EC 1.4.3.5), encoded by WP_011769857.1 or WP_011771482.1.

Pyridoxine Metabolism
- 2 Hydrogen peroxide + Pyridoxamine => 2 H2O + Ammonium + 0.5 O2 + Pyridoxal in the cytosol. Pyridoxal oxidase (EC 1.4.3.5), encoded by WP_011769857.1.

ATP-driven transport
- ATP [cytosol] + H2O [cytosol] + Raffinose [extracellular space] => ADP [cytosol] + H+ [cytosol] + Phosphate [cytosol] + Raffinose [cytosol]. Raffinose transport via ABC system (import), no gene assigned.

Galactose metabolism
- H2O + Raffinose => D-Galactose + Sucrose in the cytosol. Raffinose galactohydrolase (EC 3.2.1.22), encoded by WP_011770338.1.

Raffinose Metabolism
- H2O + Raffinose => D-Fructose + Melibiose in the cytosol. Raffinose hydrolyzing enzyme (EC 3.2.1.26), encoded by WP_011769377.1.

Alternate Carbon source
- H2O + Raffinose => D-Fructose + Melibiose in the periplasm. Raffinose hydrolase (EC 3.2.1.26), encoded by WP_011769377.1.

Oxidoreduction of electron transfer metabolites
- H+ + NADPH + Succinyl-CoA <=> CoA + NADP+ + Succinic semialdehyde in the cytosol. Succinyl-coA reductase (NADPH) (EC 1.2.1.76), encoded by WP_011770224.1.

SUCC transport
- ATP [cytosol] + H2O [cytosol] + Succinate [extracellular space] => ADP [cytosol] + H+ [cytosol] + Phosphate [cytosol] + Succinate [cytosol]. Succinate transport via ABC system, encoded by WP_011769119.1.

Cofactor and Prosthetic Group Metabolism
- Hydrogen peroxide + Reduced thioredoxin => 2 H2O + Oxidized thioredoxin in the cytosol. Hydrogen peroxide reductase (thioredoxin) (EC 1.11.1.16), encoded by (WP_011769334.1 and WP_011770908.1) or (WP_011769334.1 and WP_011771432.1).

Thiamine metabolism
- H2O + Thiamin => 4-Amino-5-hydroxymethyl-2-methylpyrimidine + 4-Methyl-5-(2-hydroxyethyl)-thiazole + H+ in the cytosol. Thiaminase (EC 3.5.99.2), encoded by WP_011770671.1.

Aminosugar metabolism
- H2O + UDP-N-acetyl-D-glucosamine => N-Acetyl-D-mannosamine + H+ + UDP in the cytosol. UDP-N-acetyl-D-glucosamine 2-epimerase (Hydrolysis) (EC 5.1.3.7), encoded by WP_011769198.1.

UREA CYCLE
- 2 H+ + H2O + Urea => CO2 + 2 Ammonium in the cytosol. Urease (EC 3.5.1.5), encoded by WP_011771248.1 and WP_011771249.1 and WP_011771250.1.

Transport, ABC system
- ATP [cytosol] + H2O [cytosol] + Urea [periplasm] => ADP [cytosol] + H+ [cytosol] + Phosphate [cytosol] + Urea [cytosol]. Urea transport via ABC system (periplasm), encoded by WP_011771242.1 and WP_011771243.1 and WP_011771244.1 and WP_011771245.1 and WP_011771246.1.

Nucleotides and nucleic acids
- 2 H2O + O2 + Urate => Allantoin + CO2 + Hydrogen peroxide in the cytosol. Uricase (EC 1.7.3.3), no gene assigned.